MapMan bin: Vesicle trafficking > regulation of membrane tethering and fusion > RAB-GTPase membrane association > RAB-GDI displacement factor (GDF) activities
Species: Ostreococcus lucimarinus
Database: MapMan bin assignment (Mercator4 X4, Ensembl Plants 39)
Identifier: 22.9.4.3
Parent bin: Vesicle trafficking > regulation of membrane tethering and fusion > RAB-GTPase membrane association
Child terms with annotated genes: Vesicle trafficking > regulation of membrane tethering and fusion > RAB-GTPase membrane association > RAB-GDI displacement factor (GDF) activities > B-G-class Rab-GDF protein (1)

Vesicle trafficking > regulation of membrane tethering and fusion > RAB-GTPase membrane association > RAB-GDI displacement factor (GDF) activities > B-G-class Rab-GDF protein (1):
- OSTLU_44260 (hypothetical protein)
